Organism: Pseudocohnilembus persalinus. Proteins placed by automatic annotation (unreviewed entries).

Sub-pathway: D-ribose 5-phosphate from beta-D-ribopyranose
Step 2 of 2: ribokinase (EC 2.7.1.15). Genes: PPERSA_00738 (A0A0V0R4Q4)
  D-ribose + ATP = D-ribose 5-phosphate + ADP + H(+) [RHEA:13697]

Pathway: D-ribose degradation (carbohydrate metabolism) in Pseudocohnilembus persalinus.
